Organism: Caenorhabditis elegans
Source: Armingol 2022

Ligand -> receptor pairs (+ joins subunits):
- shn-1 -> ced-1 (membrane-bound; SH repeat to SREC; putative based on data)

Ligand-side genes: shn-1 (Protein shank)
Receptor genes: ced-1 (Cell death abnormality protein 1)

Signalling family: Apoptosis